Biosynthesis of enediyne antibiotics - Paenibacillus cellulosilyticus
KEGG pathway pcel01059
Organism: Paenibacillus cellulosilyticus (Prokaryotes > Bacteria > Bacilli > Paenibacillus)
Projected from a reference pathway through KEGG orthologs, so not all of it need apply to this organism.
Class: Metabolism > Metabolism of terpenoids and polyketides

Enediyne natural products are potent antitumor antibiotics produced by a variety of Actinomycetes. Enediyne has a unique structure consisting of three building blocks: aromatic, sugar and enediyne core. The enediyne core contains two acetylenic groups conjugated to a double bond in a 9- or 10-membered ring, and it is synthesized by an iterative type I polyketide synthase and other tailoring proteins. The 10-membered enediyne such as calicheamicin also contains an allylic trisulfide group, which acts as a trigger for diradical formation. This diagram shows the biosynthesis of C-1027, maduropeptin, neocarzinostatin, kedarcidin and calicheamicin. Some aromatic moieties are synthesized via iterative type I polyketide synthases, and others are derived from chorismate and aromatic amino acids such as tyrosine and azatyrosine. Finally, the aromatic and sugar building blocks are attached to the enediyne core by acyltransferases, condensation enzymes and glucosyltransferases.

## Genes
- HUB94_21930: epoxide hydrolase [K21159]
- HUB94_04220: DUF1702 family protein [K21161]
- HUB94_04225: CRTAC1 family protein [K21162]
- HUB94_04230: RnfABCDGE type electron transport complex subunit D [K21163]
